Target: Ptk2
Organism: Rattus norvegicus (translated from human by orthology)
Identifier: A0A0G2KAT5

Regulation collected from pathway and interaction resources:
1. Src (Proto-oncogene tyrosine-protein kinase Src) activates Ptk2 [Adhesome, BEL-Large-Corpus, BioGRID, CancerCellMap, Cui2007, HINT, HPRD, HPRD-phos, IntAct, KEGG, Kinexus, Li2012, Lit-BM-17, NCI-PID, NetPath, NetworKIN, PhosphoPoint, PhosphoSite, REACH, RLIMS-P, Reactome, SIGNOR, SPIKE, Sparser, TCRcuration, Wang, dbPTM, iPTMnet, phosphoELM; PMID 10085298, 10592173, 10931187, 11119718, 11980671, 12387730, 12558988, 12615911, 16291744, 16966330, 17525734, 18233957, 18464795, 18560762, 21266176, 21855630, 23065768, 7505391, 7529876, 9148935, 9822703, 12110680, 21034468, 22402981, 8816475, 11927607, 17016520, 17389395, 19664994, 20068231, 7997267, 8941336, 9507031, 8054685, 25241761, 25814554, 32814053, 11602246, 12370821, 12960434, 15247219, 15561106, 15598735, 15611085, 16153436, 16254240, 16760434, 17570479, 23242524, 18814027, 19625610, 10428489, 10477763, 10753828, 10973994, 11278488, 11369622, 11418135, 11476890, 11696015, 11821402, 12464388, 12590707, 12753909, 12876384, 14604860, 14637190, 14984767, 15212693, 15451029, 15728464, 15735019, 15743500, 15817476, 16533505, 16919435, 17117420, 17289681, 17438336, 17524482, 17620366, 17968709, 18400991, 18562041, 18679417, 18793427, 18814847, 18973762, 19055942, 19138410, 19171305, 19208836, 19568240, 19695571, 19826415, 20103658, 20159588, 20363319, 20407018, 20515733, 20570886, 20616959, 20621036, 20655298, 20705914, 20822514, 20847951, 21045155, 21057587, 21062671, 21473875, 21741394, 21776383, 21829547, 21852560, 21925517, 21940449, 22006118, 22194915, 22287273, 22353809, 22570868, 22673733, 22710722, 22800863, 22814579, 22926416, 23275294, 23571270, 23716717, 23729178, 23764511, 24015220, 24164353, 24389213, 24778030, 24848258, 25067788, 25118939, 25127991, 25226367, 25319025, 25530216, 25711940, 25817040, 25866790, 25868388, 25913180, 25918719, 26079101, 26142360, 26381822, 26393679, 26403261, 26446601, 26509633, 26689988, 26833789, 26866924, 26923073, 27351421, 27438371, 27542844, 27803182, 27931517, 27978555, 28141839, 28202937, 28213315, 28423510, 28427224, 28444899, 28701735, 28712848, 28956212, 29190494, 29556515, 29642469, 29706651, 29966311, 31105595, 31671774, 31816600, 31940873, 31991559, 32046329, 32108024, 32582965, 32655375, 32843133, 33050159, 33079227, 33413438, 33530373, 33726836, 33920284, 34367939, 9032297, 9330873, 9330875, 9402009, 9425168, 9561846, 9748249, 9864370, 17828307, 16713569, 10593973, 12495636, 23109003, 15951569, 17192257, 18083107, 19339212, 19369195, 19534553, 21454698]
2. Fgr (Tyrosine-protein kinase Fgr) activates Ptk2 [HPRD, KEGG, NCI-PID, PhosphoSite, REACH, SIGNOR, TCRcuration, Wang, iPTMnet, phosphoELM; PMID 12387730, 10821872, 11035755, 11331870, 11438458, 11857088, 11891289, 12023386, 12087088, 12408869, 12531888, 12659633, 12754219, 14572662, 14603053, 14610060, 14978737, 15077193, 15126359, 15316068, 15389641, 15611137, 15800067, 16510472, 17234784, 18676832, 19962670, 20160475, 20180147, 22751010, 22761432, 24608426, 24655477, 24858039, 26068982, 26530902, 26710849, 27270311, 27790061, 28377405, 28692661, 29743287, 32049010, 32051585, 33674746, 33715263, 34161758, 34237080, 34858503, 7597091, 8051157, 8824286, 10753828, 11369622, 12590707, 15561106, 15728464, 10593973, 12495636, 23109003, 7529876, 9148935]
3. Ptk2 activates Ptk2 [HINT, HPRD, HPRD-phos, Kinexus, Lit-BM-17, NetPath, PhosphoSite, SIGNOR, SPIKE, dbPTM, iPTMnet, phosphoELM; PMID 12005431, 14527389, 16141199, 18078954, 23294348, 23973211, 24480479, 25391654, 33497606, 8816475, 11314030, 12370821, 17016520, 17192257, 20068231, 7509446, 7529876, 7997267, 11602246, 15494733, 15561106, 15611085, 16153436, 9507031, 11389892, 11668182, 12065577, 12110680, 12554777, 12748169, 15252114, 18814027, 20159552, 9257837, 11468295, 14712221, 15598735, 16760434, 10816598, 15694384, 17828307, 12387730, 17081983, 17395594, 17431114, 18006843, 18083107, 19339212, 19369195, 20439989]
4. A6K2L5 activates Ptk2 [HPRD, PhosphoSite, REACH, SIGNOR, SPIKE, Sparser, iPTMnet, phosphoELM; PMID 11331870, 11839772, 11909938, 12482769, 12639965, 12871985, 12876384, 14645233, 14656986, 14761895, 15026417, 15371459, 15561106, 15707572, 15735019, 16153436, 16291744, 16415178, 16782899, 16920701, 17088251, 17117420, 17215324, 17317726, 17449913, 17692050, 18250445, 18437915, 18664639, 19815712, 20473329, 20501847, 20658524, 20802517, 21059620, 21289086, 21454698, 21918175, 22490227, 22940691, 23466867, 23716717, 25617365, 27226554, 27994061, 28053086, 29311227, 32839549, 16189514]
5. Ret (Proto-oncogene tyrosine-protein kinase receptor Ret) activates Ptk2 [HPRD, HPRD-phos, PhosphoPoint, PhosphoSite, REACH, RLIMS-P, SIGNOR, Wang, dbPTM, iPTMnet, phosphoELM; PMID 17016520, 17389395, 19664994, 20068231, 7529876, 9507031, 16153436, 11027591, 11313859, 11696015, 11839732, 11927607, 12387730, 12927054, 12960434, 14739293, 15123632, 15247219, 16126008, 21852560, 23637231, 25817040, 25868388, 28416479, 29535802, 34169835, 21454698, 15561106, 15951569, 17192257, 18083107, 19339212, 19369195, 19534553]
6. Bcar1 acts on Ptk2 [Adhesome, CA1, Cui2007, DOMINO, HINT, HPRD, KEGG, MPPI, REACH, SIGNOR, SPIKE, Wang; PMID 10592173, 10753828, 11119718, 11514617, 11577104, 11839772, 12135674, 12615911, 15673687, 18233957, 21855630, 7479864, 8649427, 8662921, 8810278, 9038154, 9285683, 10545505, 12119061, 21034468, 9148935, 9360968, 9360983, 30866434, 11604500, 10092764]
7. Cdk5 (Cyclin-dependent kinase 5) activates Ptk2 [HPRD, PhosphoSite, REACH, RLIMS-P, SIGNOR, Sparser, dbPTM, iPTMnet, phosphoELM; PMID 11160818, 17096371, 20519501, 25525271, 33981002, 33999101, 12941275, 14712065, 14729173, 18037132, 18042042, 21825040, 23294285, 24091658, 24121667, 28361970, 28842255, 31272499, 31910742, 33396266]
8. Egfr activates Ptk2 [ACSN, BEL-Large-Corpus, HINT, HPRD, IntAct, KEGG, Lit-BM-17, NetPath, PhosphoPoint, PhosphoSite, REACH, SIGNOR, SPIKE, Wang, iPTMnet; PMID 10545505, 16919435, 17496910, 19339212, 7529872, 7657702, 11359909, 15657067, 20473329, 24658140, 25402006, 10806474, 31980649, 19625610, 20802513, 15951569, 27638858, 29420611, 16713569]
9. Grb2 (Growth factor receptor-bound protein 2) activates Ptk2 [Adhesome, HINT, HPRD, InnateDB, IntAct, Lit-BM-17, NetPath, RLIMS-P, SPIKE, Sparser, Wang; PMID 10085298, 10749687, 10806474, 11119718, 12005431, 12558988, 16298995, 21900206, 7597091, 7997267, 8649427, 8816475, 9148935, 20473329, 9374537, 12110680, 10354709, 16713569]
10. Erbb2 activates Ptk2 [ACSN, HPRD, Lit-BM-17, REACH, SIGNOR, SPIKE, Sparser, Wang; PMID 10545505, 16919435, 17496910, 19339212, 7529872, 7657702, 11807823, 12600989, 25241761, 12753909, 15743500, 19617202, 20201928, 27638858, 27939360, 31368612, 16713569]
11. Fyn activates Ptk2 [Adhesome, BioGRID, HINT, HPRD, Lit-BM-17, NCI-PID, REACH, SIGNOR, SPIKE, Sparser, Wang, iPTMnet; PMID 10085136, 11278857, 12558988, 7505391, 32707033, 10753828, 11369622, 12590707, 15494732, 15494733, 15494734, 15728464, 19917775, 20151426, 30108487, 16713569]
12. Itgb3 (Integrin beta-3) activates (majority of sources) or inhibits Ptk2 [ACSN, Adhesome, HPRD, KEGG, Wang; PMID 10022831, 10545505, 11553709, 16919435, 19161977, 19339212, 7512751, 7529872, 7657702, 8636223, 8755653, 10592173, 11927607, 11940607, 8649427, 9169439]
13. Egf acts on Ptk2 [ACSN, REACH, Sparser; PMID 10545505, 16919435, 17496910, 19339212, 7529872, 7657702, 12692126, 17240116, 17336041, 17478078, 20159552, 22766276, 22974528, 23109808, 33050232]
14. A0A8I6GI01 inhibits Ptk2 [Adhesome, HPRD, IntAct, Kinexus, REACH, SIGNOR, SPIKE, Sparser, Wang; PMID 10082579, 10655584, 19698715, 21726809, 7589239, 8986614, 16354697, 14572662, 15561106, 15598735, 16920701, 18757826, 23335101, 16189514]
15. Itgav activates (majority of sources) or inhibits Ptk2 [ACSN, Adhesome, HPRD, Lit-BM-17, Wang; PMID 10022831, 10545505, 11553709, 16919435, 19161977, 19339212, 7512751, 7529872, 7657702, 8636223, 8755653, 11927607, 19889638, 23397142]
16. Itgb1 activates Ptk2 [ACSN, Adhesome, Cui2007, HINT, HPRD, InnateDB, KEGG, SPIKE, Wang; PMID 10545505, 16919435, 19161977, 19339212, 19487819, 21909923, 7529872, 7657702, 9003039, 19889638, 8649427, 8878413, 11927607, 16189514]
17. Itga5 activates Ptk2 [ACSN, Adhesome, REACH, Wang; PMID 10545505, 16919435, 19161977, 19339212, 19487819, 7529872, 7657702, 9003039, 11927607, 21978545, 26184315, 28117756]
18. Lyn (Tyrosine-protein kinase Lyn) activates Ptk2 [Adhesome, HINT, HPRD, InnateDB, KEGG, Lit-BM-17, NCI-PID, NetPath, SPIKE, TCRcuration, Wang; PMID 11389892, 9169439, 25814554, 10753828, 11369622, 12590707, 15728464, 10593973, 12495636, 23109003, 7529876, 9148935]
19. Crk (Adapter molecule crk) activates Ptk2 [Adhesome, HINT, HPRD, HPRD-phos, IntAct, Lit-BM-17, PhosphoSite, SIGNOR, Wang, iPTMnet, phosphoELM; PMID 10085298, 12615911, 7561682, 11314030, 12370821, 17016520, 20068231, 7509446, 7529876, 25814554, 11602246]
20. Fn1 acts on Ptk2 [NCI-PID, REACH, Sparser, Wang; PMID 12087088, 12515828, 12723983, 17081517, 19568240, 21360640, 21725358, 22952866, 24047237, 28223935, 28361970]
21. Pten inhibits Ptk2 [Adhesome, BioGRID, Cui2007, DEPOD, KEGG, Lit-BM-17, REACH, SIGNOR, TCRcuration, Wang; PMID 10400703, 10592173, 11857088, 15717329, 9616126, 10427092, 23397142, 9927060, 17880912, 18021457, 23109003]
22. Hck (Tyrosine-protein kinase HCK) activates Ptk2 [Lit-BM-17, NCI-PID, TCRcuration, Wang; PMID 25814554, 10753828, 11369622, 12590707, 15728464, 10593973, 12495636, 23109003, 7529876, 9148935]
23. Itga8 activates Ptk2 [ACSN, Wang; PMID 10545505, 16919435, 19161977, 19339212, 19487819, 21909923, 7529872, 7657702, 9003039]
24. Met activates Ptk2 [HPRD, Kinexus, Li2012, PhosphoSite, REACH, SIGNOR, Wang, iPTMnet, phosphoELM; PMID 14572662, 15247219, 15561106, 15598735, 15611085, 16782899, 20802513, 22188814, 30134553]
25. A6KSF8 acts on Ptk2 [ACSN, HPRD, SPIKE; PMID 10545505, 16919435, 17496910, 19339212, 7529872, 7657702, 11807823, 16189514]
26. Insr activates Ptk2 [Adhesome, HPRD, HPRD-phos, Li2012, NetworKIN, PhosphoPoint, PhosphoSite, SIGNOR, Wang, iPTMnet, phosphoELM; PMID 7529876, 9507031, 17016520, 17389395, 19664994, 20068231, 16153436, 17570479]
27. Rock1 activates Ptk2 [Adhesome, HPRD, NCI-PID, PhosphoPoint, PhosphoSite, REACH, Sparser, Wang, iPTMnet, phosphoELM; PMID 15247219, 16760434, 12960434, 16254240, 7529876, 10744763, 22348083, 9182576]
28. A0A8J8XNH3 activates Ptk2 [Lit-BM-17, NCI-PID, PhosphoSite, REACH, Wang, iPTMnet; PMID 12558988, 23397142, 10753828, 11369622, 12590707, 15728464, 25868388]
29. A6I5C4 activates Ptk2 [BioGRID, HPRD, Lit-BM-17, NetPath, SPIKE, Wang; PMID 10973983, 10806474, 7537275, 8649427, 19889638, 12554777, 16713569]
30. Nedd9 acts on Ptk2 [Adhesome, HPRD, Lit-BM-17, REACH, SPIKE, Sparser, Wang; PMID 10455189, 10592173, 8668148, 8879209, 9497377, 25817040, 9233773]
31. Ptk2b (Protein-tyrosine kinase 2-beta) activates Ptk2 [Adhesome, Cui2007, HPRD, NCI-PID, PhosphoPoint, PhosphoSite, REACH, RLIMS-P, SIGNOR, Sparser, Wang, iPTMnet, phosphoELM; PMID 16760434, 12960434, 15247219, 16254240, 7529876, 11420674, 9182576]
32. A6J6G1 activates Ptk2 [Adhesome, HPRD, InnateDB, SPIKE, Wang; PMID 10592173, 10725339, 10749687, 11980671, 9566877, 16713569]
33. Grb7 activates Ptk2 [Adhesome, HINT, HPRD, Lit-BM-17, SPIKE, Wang; PMID 10446223, 12021278, 17318180, 11119718, 25814554, 16189514]
34. A0A8I6AGH2 activates Ptk2 [Adhesome, HPRD, REACH, SPIKE; PMID 10938112, 12473661, 12629171, 24608434, 16713569]
35. A0A8I6AQL1 activates Ptk2 [Adhesome, HINT, REACH, Wang; PMID 10592173, 11927607, 15673687, 12844492, 22824793]
36. A6KM34 activates Ptk2 [REACH, RLIMS-P, SIGNOR, Sparser, iPTMnet; PMID 23027128, 23398121, 25098269, 30926642, 33391524]
37. Csk (Tyrosine-protein kinase CSK) activates Ptk2 [Adhesome, CA1, Cui2007, HPRD, PhosphoPoint, REACH, Sparser, Wang; PMID 7529872, 9890993, 21709741, 26556867, 27803182]
38. Lck activates Ptk2 [HPRD, NCI-PID, NetPath, SPIKE, Wang; PMID 9257837, 10753828, 11369622, 12590707, 15728464]
39. Mapk7 activates Ptk2 [REACH, RLIMS-P, SIGNOR, Sparser; PMID 17692050, 19089993, 19605361, 32144580, 33981002]
40. Rhoa (Transforming protein RhoA) activates Ptk2 [Cui2007, NCI-PID, REACH, Wang; PMID 10208419, 12087088, 15657578, 16153436, 30613282]
41. Tp53 (Cellular tumor antigen p53) inhibits Ptk2 [HINT, HPRD, IntAct, Lit-BM-17, SPIKE; PMID 15855171, 18206965, 19857493, 25241761, 18431400]
42. A6INR5 activates Ptk2 [Adhesome, HPRD, KEGG, SPIKE, SignaLink3, Wang; PMID 10592173, 11950595, 16713569, 23331499]
43. Blk activates Ptk2 [NCI-PID, Wang; PMID 10753828, 11369622, 12590707, 15728464]
44. Dcc activates Ptk2 [HINT, HPRD, Lit-BM-17, SIGNOR, Wang; PMID 15494733, 20434207, 15494734, 29479476]
45. Ezr activates Ptk2 [Adhesome, BioGRID, HPRD, REACH, SPIKE, Sparser, Wang; PMID 11468295, 30134553, 31811703, 16189514]
46. Itgb4 activates Ptk2 [Adhesome, CancerCellMap, HPRD, NetPath, REACH, Wang; PMID 10592173, 12110680, 7721947, 24533083]
47. Mapk1 acts on Ptk2 [NCI-PID, REACH, Sparser, iPTMnet; PMID 14636584, 19272169, 19595712, 27542844]
48. A0A8I5Y5L2 acts on Ptk2 [Adhesome, BEL-Large-Corpus, SPIKE, Sparser; PMID 20936779, 17088251, 21660950]
49. A6J6S3 activates Ptk2 [Adhesome, BioGRID, HPRD, SPIKE, Wang; PMID 9169439, 9342235, 16189514]
50. Acp1 inhibits Ptk2 [DEPOD, KEGG, REACH, SIGNOR; PMID 12055185, 25781955, 12815062]
51. Actn1 (Alpha-actinin-1) activates or inhibits Ptk2 [Adhesome, HPRD, REACH, SIGNOR, Wang; PMID 11369769, 17936423, 16291744]
52. Casp3 (Caspase-3) inhibits Ptk2 [Cui2007, REACH, SPIKE; PMID 25945102, 10224094, 9463408]
53. Cav1 acts on Ptk2 [NetPath, REACH; PMID 19625610, 26189182, 29502342]
54. Gsk3b acts on Ptk2 [HPRD, PhosphoPoint, REACH, SPIKE; PMID 11809746, 24021281, 16189514]
55. Pdgfrb (Platelet-derived growth factor receptor beta) activates Ptk2 [HPRD, Li2012, PhosphoSite, SIGNOR, SPIKE, Wang, iPTMnet; PMID 10806474, 20802513, 16713569]
56. Pik3ca (Phosphatidylinositol 4,5-bisphosphate 3-kinase catalytic subunit alpha isoform) activates Ptk2 [Adhesome, Wang; PMID 10592173, 11119718, 7537275]
57. Ppp1cb (Serine/threonine-protein phosphatase PP1-beta catalytic subunit) acts on Ptk2 [BioGRID, DEPOD, HPRD, SPIKE; PMID 11513739, 15975092, 16189514]
58. Tln1 activates Ptk2 [Adhesome, Cui2007, HPRD, REACH, Wang; PMID 7622520, 9442086, 33883558]
59. A0A0G2K514 acts on Ptk2 [Adhesome, REACH; PMID 17893324, 30285892]
60. A0A8I5ZQ88 inhibits Ptk2 [HPRD, PhosphoPoint, REACH, Wang; PMID 10655584, 21818544]
61. A0A8I6A2T9 acts on Ptk2 [Adhesome, InnateDB, REACH; PMID 11278553, 20811717]
62. A0A8I6AJT7 acts on Ptk2 [HPRD, Sparser; PMID 14500712, 27237320]
63. A6JFI0 acts on Ptk2 [ARN, HINT, HPRD, InnateDB; PMID 10769033, 12221124]
64. A6JZ71 activates Ptk2 [HINT, IntAct, Lit-BM-17, Wang; PMID 22402981, 25814554]
65. Akt1 (RAC-alpha serine/threonine-protein kinase) activates Ptk2 [PhosphoSite, SIGNOR, Sparser, iPTMnet; PMID 23264741, 31138602]
66. Ctnnb1 acts on Ptk2 [REACH, SIGNOR; PMID 24021281, 22264731]
67. Efna1 inhibits Ptk2 [REACH, Sparser, Wang; PMID 19890008, 20130824]
68. Ephb2 inhibits Ptk2 [HPRD, PhosphoPoint, Wang; PMID 16298995, 18713744]
69. Hgf (Hepatocyte growth factor) acts on Ptk2 [BEL-Large-Corpus, REACH, Sparser, Wang; PMID 15694384, 17667909]
70. Itgb2 activates Ptk2 [Adhesome, HPRD, SPIKE, Wang; PMID 8649427, 16189514]
71. Jak2 (Tyrosine-protein kinase JAK2) activates Ptk2 [BioGRID, HPRD, KEGG, Wang; PMID 9553131, 10925297]
72. Lrrk2 inhibits Ptk2 [REACH, RLIMS-P, SIGNOR, Sparser; PMID 26365310, 27790061]
73. Mapk3 (Mitogen-activated protein kinase 3) acts on Ptk2 [NCI-PID, iPTMnet; PMID 14636584, 19272169]
74. Nrg1 activates Ptk2 [REACH, Sparser, Wang; PMID 12753909, 18801360]
75. Ppp1ca (Serine/threonine-protein phosphatase PP1-alpha catalytic subunit) acts on Ptk2 [DEPOD; PMID 11513739, 15975092]
76. Ppp1cc (Serine/threonine-protein phosphatase PP1-gamma catalytic subunit) acts on Ptk2 [DEPOD; PMID 11513739, 15975092]
77. Ptpn1 (Tyrosine-protein phosphatase non-receptor type 1) inhibits Ptk2 [Adhesome, DEPOD, DOMINO, SIGNOR, SPIKE; PMID 16291744, 9418872]
78. Ptpn23 acts on Ptk2 [DEPOD, IntAct; PMID 17959146, 18835089]
79. Sdc4 (Syndecan-4) activates Ptk2 [KEGG, NCI-PID, REACH, Wang; PMID 12087088, 26160374]
80. Sele acts on Ptk2 [HPRD, InnateDB, REACH; PMID 8609175, 27220365]
81. A0A8I5ZN56 inhibits Ptk2 [Adhesome, HPRD, Wang; PMID 11278335]
82. A0A8I6APA0 activates Ptk2 [KEGG, SPIKE; PMID 16291744]
83. A6HDW9 activates Ptk2 [HPRD, Wang; PMID 16452200]
84. A6JD04 activates Ptk2 [SIGNOR, Wang, iPTMnet; PMID 20802513]
85. A6K1V7 acts on Ptk2 [KEGG, REACH; PMID 30728047]
86. A6KCT9 activates Ptk2 [Adhesome, Wang; PMID 10592173]
87. A6KGH0 activates Ptk2 [REACH, Wang; PMID 12837245]
88. Arhgef6 activates Ptk2 [Adhesome; PMID 17093062]
89. Camk2a activates Ptk2 [SIGNOR, iPTMnet; PMID 15845548]
90. Capn1 inhibits (majority of sources) or activates Ptk2 [Adhesome, Cui2007, Wang; PMID 8761450]
91. Cdk1 (Cyclin-dependent kinase 1) acts on Ptk2 [Kinexus; PMID 11160818]
92. Cxcl12 activates Ptk2 [REACH, Wang; PMID 25580125]
93. Cxcr4 (C-X-C chemokine receptor type 4) activates Ptk2 [HPRD, NetPath, SPIKE, Wang; PMID 11668182]
94. Dusp3 inhibits Ptk2 [SIGNOR; PMID 28759036]
95. Fer (Tyrosine-protein kinase Fer) activates Ptk2 [REACH, SIGNOR, iPTMnet; PMID 19339212]
96. Flt1 activates Ptk2 [HPRD, Wang; PMID 12023386]
97. Igf1r (Insulin-like growth factor 1 receptor) activates Ptk2 [NetworKIN, Wang; PMID 17570479]
98. Itga4 activates Ptk2 [Adhesome, Wang; PMID 11919182]
99. Itgb6 (Integrin beta-6) activates Ptk2 [Adhesome, Wang; PMID 10592173]
100. Itgb8 activates Ptk2 [Adhesome, Wang; PMID 10592173]
101. Kdr activates Ptk2 [Cui2007, KEGG, SIGNOR, Wang; PMID 22264731]
102. Melk activates Ptk2 [REACH, SIGNOR; PMID 24885567]
103. Myo1e (Unconventional myosin-Ie) activates Ptk2 [SIGNOR; PMID 28348210]
104. Ncoa3 acts on Ptk2 [NetPath, REACH, Sparser; PMID 20159552]
105. Neo1 activates Ptk2 [HPRD, KEGG, Lit-BM-17; PMID 15494733]
106. Pik3r2 activates Ptk2 [NetPath, Wang; PMID 12554777]
107. Prkca activates Ptk2 [Adhesome, KEGG, Wang; PMID 10592173]
108. Ptprg activates (majority of sources) or inhibits Ptk2 [SIGNOR; PMID 25624455]
109. Trim72 (Tripartite motif-containing protein 72) inhibits Ptk2 [SIGNOR; PMID 24344130]
110. Trio acts on Ptk2 [Adhesome, HPRD, PhosphoPoint, Wang; PMID 12551902]
111. Signalling regulators without a cited paper, each activates Ptk2: A0A0G2K505, A0A8I6ACC3, A0A8I6APZ5, A0A8I6GIE3, A6H9Q3, A6HGH9, A6I2C5, A6I4M7, AABR07006111.1, Apbb1ip, Capns1, Casp6, Ecm1, F11r, Fcer1a, Gfra1, Gnb1, Hsp90aa1, Itga10, Itga11, Itga2, Itga2b, Itga3, Itga6, Itga7, Itga9, Itgad, Itgal, Itgam, Itgax, Lpar1, Lpar3, Ms4a2, Nectin1, Pecam1, Pik3cd, Pik3cg, Pik3r5, Prkcb, Prkcg, Rps6kb1, Tnf, Vcam1, Vegfa [Wang]; Capn2 [Cui2007]; Casp7 [Cui2007, Wang]; Ncoa2, Neurog1, Prkaca [KEGG]
112. Signalling regulators without a cited paper, each inhibits Ptk2: Cast, Col4a3, Efnb1, Ephb1, Gnai1, Gnai2, Gnai3, Gnaz, Prkacb, Prkar1a, Prkar1b, Prkar2a, Prkar2b, Rgs1 [Wang]; Tep1 [KEGG]
113. Signalling regulators without a cited paper, each acts on Ptk2: Gsk3a [iPTMnet]
114. A6ILF7 induces transcription of Ptk2 [ExTRI, NTNU.Curated, ReMap, DoRothEA confidence D; PMID 22493428, 22934707]
115. A0A8I6AMA1 induces transcription of Ptk2 [ExTRI, NTNU.Curated; PMID 20515733]
116. A6IUK8 regulates transcription of Ptk2 [HTRIdb; PMID 21245298]
117. Cebpb (CCAAT/enhancer-binding protein beta) induces transcription of Ptk2 [GOA, ReMap, DoRothEA confidence D; PMID 25472717]
118. Cux1 induces transcription of Ptk2 [Pavlidis2021; PMID 19635798]
119. Etv4 induces transcription of Ptk2 [ExTRI, NTNU.Curated; PMID 24260201]
120. Foxp3 regulates transcription of Ptk2 [HTRIdb; PMID 20554955]
121. Transcription factors without a cited paper, each induces transcription of Ptk2: Max [KEGG-MEDICUS, ReMap, DoRothEA confidence D]
122. Binding partners, no direction known: Abi1 [Adhesome, Wang; PMID 12771190]; Ccna1 [Lit-BM-17, SPIKE; PMID 17353931, 25241761, 17145710]; Hspa2 [Adhesome, Wang; PMID 12611892]; Itga1 [Cui2007, Wang]; Kcnh2 [Adhesome, Wang; PMID 15800067]; Lpxn [Adhesome, HINT, HPRD, IntAct; PMID 18497331, 21900206, 33961781]; Nck1 [HINT, Wang; PMID 11950595, 8879209]; Rhou [Adhesome, SPIKE; PMID 18086875]; Sh3kbp1 [Adhesome, Wang; PMID 12771190]; Srpk1 [HINT, InnateDB; PMID 23602568, 32707033]; Thy1 [Adhesome, Wang; PMID 17027000]; Tns3 [HINT, Lit-BM-17, SPIKE; PMID 15140944, 19732724]